Organism: Lujinxingia litoralis. Proteins placed by automatic annotation (unreviewed entries).

Sub-pathway: nicotinate D-ribonucleotide from nicotinate
Step 1 of 1: nicotinate phosphoribosyltransferase (EC 6.3.4.21). Genes: DL240_01200 (A0A328CEE2)
  5-phospho-alpha-D-ribose 1-diphosphate + nicotinate + ATP + H2O = nicotinate beta-D-ribonucleotide + ADP + phosphate + diphosphate [RHEA:36163]

Sub-pathway: quinolinate from L-kynurenine
Step 1 of 3: kynurenine 3-monooxygenase (EC 1.14.13.9). Genes: kmo (DL240_10670, A0A328CAS7)
  L-kynurenine + NADPH + O2 + H(+) = 3-hydroxy-L-kynurenine + NADP(+) + H2O [RHEA:20545]
Step 2 of 3: kynureninase (EC 3.7.1.3). Genes: kynU (DL240_10675, A0A328C6Y1)
  3-hydroxy-L-kynurenine + H2O = 3-hydroxyanthranilate + L-alanine + H(+) [RHEA:25143]
  L-kynurenine + H2O = anthranilate + L-alanine + H(+) [RHEA:16813]
Step 3 of 3: 3-hydroxyanthranilate 3,4-dioxygenase (EC 1.13.11.6). Genes: nbaC (DL240_10690, A0A328C4R3)
  3-hydroxyanthranilate + O2 = (2Z,4Z)-2-amino-3-carboxymuconate 6-semialdehyde [RHEA:17953]

Sub-pathway: nicotinate D-ribonucleotide from quinolinate
Step 1 of 1: nicotinate-nucleotide diphosphorylase (carboxylating) (EC 2.4.2.19). Genes: nadC (DL240_10215, A0A328C6N6)
  nicotinate beta-D-ribonucleotide + CO2 + diphosphate = quinolinate + 5-phospho-alpha-D-ribose 1-diphosphate + 2 H(+) [RHEA:12733]

Sub-pathway: deamido-NAD(+) from nicotinate D-ribonucleotide
Step 1 of 1: nicotinate-nucleotide adenylyltransferase (EC 2.7.7.18). Genes: nadD (DL240_04510, A0A328CEA6)
  nicotinate beta-D-ribonucleotide + ATP + H(+) = deamido-NAD(+) + diphosphate [RHEA:22860]

Sub-pathway: NAD(+) from deamido-NAD(+) (L-Gln route)
Step 1 of 1: NAD(+) synthase (glutamine-hydrolyzing) (EC 6.3.5.1). Genes: nadE (DL240_13530, A0A328C8T0)
  deamido-NAD(+) + L-glutamine + ATP + H2O = L-glutamate + AMP + diphosphate + NAD(+) + H(+) [RHEA:24384]

Pathway: NAD(+) biosynthesis (cofactor biosynthesis) in Lujinxingia litoralis.
